2797506.3 (emmamglass/ProbioticsAndWomensHealth): Histidine metabolism
Organism: Enterobacter dykesii
17 reactions and 20 genes.
The model file names no subsystems; reactions are grouped by the subsystem or pathway that their identifiers have in BiGG, VMH, KEGG or MetaCyc, so a group may be only a fragment of its pathway.
Gene identifiers with a prefix, such as eau:DI57_12095, appear to be sequence matches in KEGG and can belong to other species.

1. 4,5-Dihydro-4-oxo-5-imidazolepropanoate hydro-lyase (rxn02085_c), EC 4.2.1.49
   4-Imidazolone-5-propanoate <=> H2O + Urocanate  (cytosol)
   Genes: eau:DI57_12095

2. 4-imidazolone-5-propanoate amidohydrolase (rxn01642_c), EC 3.5.2.7
   H2O + 4-Imidazolone-5-propanoate => N-Formimino-L-glutamate  (cytosol)
   Genes: eau:DI57_12110

3. N-Formimino-L-glutamate iminohydrolase (rxn01640_c), EC 3.5.3.13
   H2O + N-Formimino-L-glutamate <=> N-Formyl-L-glutamate + NH3  (cytosol)
   Genes: mno:Mnod_1040

4. Imidazole acetaldehyde:NAD+ oxidoreductase (rxn32516_c), EC 1.2.1.3
   Imidazole acetaldehyde + H2O + NAD <=> 4-Imidazoleacetate + NADH + 2 H+  (cytosol)
   Genes: enx:NI40_002755

5. N-Methylhistamine:Oxygen Oxidoreductase (Deaminating) (Copper-Containing) (rxn03195_c), EC 1.4.3.4
   3-Methylhistamine + H2O + O2 => Methylimidazoleacetaldehyde + NH3 + H2O2  (cytosol)
   Genes: gak:X907_2014

6. Phosphoribosyladenosine Triphosphate:Pyrophosphate Phosphoribosyltransferase (rxn19213_c), EC 2.4.2.17
   ATP + PRPP => PPi + H+ + Phosphoribosyl-ATP  (cytosol)
   Genes: enc:ECL_03339

7. Phosphoribosyl-Atp Pyrophosphatase (rxn19898_c), EC 3.6.1.31
   Phosphoribosyl-ATP + H2O => Phosphoribosyl-AMP + PPi + 2 H+  (cytosol)
   Genes: ecln:ECNIH4_08115 or vff:VITFI_CDS0187

8. 1-(5-phospho-D-ribosyl)-AMP 1,6-hydrolase (rxn30697_c), EC 3.5.4.19
   H2O + Phosphoribosyl-AMP <=> phosphoribosylformiminoaicar-phosphate  (cytosol)
   Genes: ecln:ECNIH4_08115 or vff:VITFI_CDS0187

9. 1-(5-Phosphoribosyl)-5-[(5-Phosphoribosylamino)Methylideneamino]Imidazole-4-Carboxamide Ketol-Isomerase (rxn20608_c), EC 5.3.1.16
   phosphoribosylformiminoaicar-phosphate <=> phosphoribulosylformimino-AICAR-phosphate  (cytosol)
   Genes: eau:DI57_04715

10. GLUTAMIDOTRANS-RXN (rxn19830_c), EC 2.4.2.-, 4.1.3.-, 4.3.2.10
   phosphoribulosylformimino-AICAR-phosphate + L-Glutamine => D-erythro-imidazol-glycerol-phosphate + AICAR + L-Glutamate + H+  (cytosol)
   Genes: eclg:EC036_29140 or eau:DI57_04720 or rsy:RSUY_05230

11. N-Formimino-L-glutamate formiminohydrolase (rxn01639_c), EC 3.5.3.8
   Formamide + L-Glutamate => N-Formimino-L-glutamate + H2O  (cytosol)
   Genes: enx:NI40_006245

12. 5-Amino-2-oxopentanoate:2-oxoglutarate aminotransferase (rxn38148_c), EC 2.6.1.9
   imidazole acetol-phosphate + L-Glutamate <=> L-histidinol-phosphate + 2-Oxoglutarate  (cytosol)
   Genes: cku:UL82_00420 or enx:NI40_014465

13. HISTIDPHOS-RXN (rxn30698_c), EC 3.1.3.15
   H2O + L-histidinol-phosphate => Phosphate + L-Histidinol  (cytosol)
   Genes: enx:NI40_014470

14. Histidinol dehydrogenase (rxn19896_c), EC 1.1.1.23
   L-Histidinol + NAD <=> NADH + H+ + L-Histidinal  (cytosol)
   Genes: enx:NI40_014460 or bcv:Bcav_2396

15. Histidinal dehydrogenase (rxn19892_c), EC 1.1.1.23
   L-Histidinal + H2O + NAD <=> NADH + 2 H+ + L-Histidine  (cytosol)
   Genes: enx:NI40_014460 or bcv:Bcav_2396

16. L-Histidine Ammonia-Lyase (Urocanate-Forming) (rxn00867_c), EC 4.3.1.3
   L-Histidine => Urocanate + NH3  (cytosol)
   Genes: cof:FOZ74_06770 or eau:DI57_12090

17. D-erythro-1-(Imidazol-4-yl)glycerol 3-phosphate hydro-lyase (rxn30708_c), EC 4.2.1.19
   D-erythro-imidazol-glycerol-phosphate => H2O + imidazole acetol-phosphate  (cytosol)
   Genes: enx:NI40_014470

Genes: cof:FOZ74_06770, eau:DI57_12090, eclg:EC036_29140, eau:DI57_04720, rsy:RSUY_05230, enx:NI40_014460, bcv:Bcav_2396, eau:DI57_12095, eau:DI57_04715, eau:DI57_12110, enx:NI40_002755, gak:X907_2014, ecln:ECNIH4_08115, vff:VITFI_CDS0187, enx:NI40_006245, mno:Mnod_1040, enc:ECL_03339, cku:UL82_00420, enx:NI40_014465, enx:NI40_014470